# RNA polymerase - Halioglobus japonicus
KEGG pathway hja03020
Organism: Halioglobus japonicus (Prokaryotes > Bacteria > other Gammaproteobacteria > Halioglobus)
Projected from a reference pathway through KEGG orthologs, so not all of it need apply to this organism.
Class: Genetic Information Processing > Transcription

Genes
- BST95_18955: DNA-directed RNA polymerase subunit beta [K03043; EC 2.7.7.6]
- BST95_18950: DNA-directed RNA polymerase subunit beta' [K03046; EC 2.7.7.6]
- BST95_06380: DNA-directed RNA polymerase subunit alpha [K03040; EC 2.7.7.6]
- BST95_03245: DNA-directed RNA polymerase subunit omega [K03060; EC 2.7.7.6]
